Organism: Glycine max
Source: MapMan bin assignment (PLAZA 5.0)

Subgroup 1 (17):
- Glyma.07G270700
- LOC100777308 (probable LRR receptor-like serine/threonine-protein kinase At1g06840-like)
- LOC100780344 (leucine-rich repeat receptor protein kinase HPCA1)
- LOC100782142 (leucine-rich repeat receptor protein kinase HPCA1)
- LOC100782366 (leucine-rich repeat receptor protein kinase HPCA1)
- LOC100785752 (probable LRR receptor-like serine/threonine-protein kinase At1g06840)
- LOC100786172 (leucine-rich repeat receptor protein kinase HPCA1)
- LOC100786467 (probable LRR receptor-like serine/threonine-protein kinase At1g06840)
- LOC100792249 (leucine-rich repeat receptor protein kinase HPCA1)
- LOC100796868 (putative leucine-rich repeat protein kinase family protein)
- LOC100798809 (probable LRR receptor-like serine/threonine-protein kinase At1g06840)
- LOC100799888 (probable LRR receptor-like serine/threonine-protein kinase At1g06840)
- LOC100801035 (probable LRR receptor-like serine/threonine-protein kinase At1g06840)
- LOC100809775 (probable LRR receptor-like serine/threonine-protein kinase At1g06840)
- LOC100810323 (leucine-rich repeat receptor protein kinase HPCA1)
- LOC100811702 (leucine-rich repeat receptor protein kinase HPCA1)
- LOC100815005 (probable LRR receptor-like serine/threonine-protein kinase At1g06840)

Subgroup 2 (20):
LOC100783862, LOC100305385, LOC100784864, LOC100815226, LOC100798233, LOC100786496, LOC100791136, LOC100801071, LOC100780567, LOC100800529, LOC100798947, LOC100784920, LOC100817368, LOC100305400, LOC100812068, LOC121173337, LOC100305357, LOC100305430, SARK, LOC100785451

MapMan bin: Protein modification > phosphorylation > TKL protein kinase superfamily > LRR-VIII protein kinase families
Identifier: 18.4.1.8
Parent bin: Protein modification > phosphorylation > TKL protein kinase superfamily
Child terms with annotated genes: Protein modification > phosphorylation > TKL protein kinase superfamily > LRR-VIII protein kinase families > protein kinase (LRR-VIII-1) (17); Protein modification > phosphorylation > TKL protein kinase superfamily > LRR-VIII protein kinase families > protein kinase (LRR-VIII-2) (20)
